Phosphatidylethanolamine biosynthesis in Crucibulum laeve

Class: Phospholipid metabolism. Proteins placed by automatic annotation (unreviewed entries).

Sub-pathway: phosphatidylethanolamine from CDP-diacylglycerol
Step 2 of 2: phosphatidylserine decarboxylase (EC 4.1.1.65). Genes: PSD2 (BDQ12DRAFT_701134, A0A5C3LI66), PSD1 (BDQ12DRAFT_100236, A0A5C3M077)
  a 1,2-diacyl-sn-glycero-3-phospho-L-serine + H(+) = a 1,2-diacyl-sn-glycero-3-phosphoethanolamine + CO2 [RHEA:20828]

Not placed at a step:
Other members. Genes: BDQ12DRAFT_681545 (A0A5C3MFM2)
